mRNA decay by 5' to 3' exoribonuclease

Organism: Saccharomyces cerevisiae
Source: Reactome R-SCE-430039; GO: nuclear-transcribed mRNA catabolic process, deadenylation-dependent decay (GO:0000288)

Inferred computationally, by protein orthology, from the curated human pathway; names of forms and residue numbers follow that pathway's proteins.

References, PMID: 20584987, 11283721, 19239894, 15475613, 17245413, 14749774, 16141059

Part of: Deadenylation-dependent mRNA decay

Steps in order:

1. Lsm1-7 Complex binds deadenylated mRNA
Reaction: mature mRNA (eukaryotic, capped and deadenylated) + Lsm1-7 Complex → Deadenylated mRNA:Lsm1-7 Complex
Compartment: cytosol
Where:
  Lsm1-7 Complex = complex of LSM3, PAT1, LSM6, LSM1, LSM2, LSM7, LSM4, LSM5
  Deadenylated mRNA:Lsm1-7 Complex = complex of mature mRNA (eukaryotic, capped and deadenylated), Lsm1-7 Complex
References, PMID: 15711010, 15231747, 11283721, 19239894, 19279404, 15475613, 17245413, 14749774, 16051491, 16141059
Leads to: step 2

2. DCP1-DCP2 complex decaps mRNA
Reaction: Deadenylated mRNA:Lsm1-7 Complex + H2O → 7-MeGDP + Decapped mRNA:LSM1-7 Complex
Compartment: cytosol
Catalyst: DCP1-DCP2 Decapping Complex, RNA exonuclease activity, producing 5'-phosphomonoesters (active unit: DCP2) (EC 3.1.13)
Where:
  7-MeGDP = 7-methylguanosine
  Decapped mRNA:LSM1-7 Complex = complex of decapped mRNA with 5' monophosphate, Lsm1-7 Complex
  DCP1-DCP2 Decapping Complex = complex of Ghost homologue of EDC4, DCP1(2-617), DCP2, EDC3, DDX6 (DHH1), DCP1(1-582)
References, PMID: 18039849, 11283721, 15475613, 14749774, 12417715, 12218187, 12486012, 12923261, 15085179, 19239894, 16246173, 19061636, 17245413, 16141059

Members (12): DCP1, DCP2, DHH1, EDC3, LSM1, LSM2, LSM3, LSM4, LSM5, LSM6, LSM7, PAT1